17886 targets
Selaginella moellendorffii, PlantRegMap

Method: promoter scan with the factor's binding motif, no further support

Genes with the motif in their promoter (678):
100996 101023 101205 101485 102245 102690 103062 103249 104980 105758 10582 105852 10732 107825 107863 107897 109593 109721 109752 109814 110005 110120 110159 110342 110438
110637 110708 111393 111632 112001 113847 114255 115208 115339 115600 116300 116484 118690 118774 118817 118982 118991 119313 120962 121622 122416 122426 122526 122863 123026
123292 123396 123930 124989 126257 126389 126801 126964 126979 127914 129900 130241 130493 130585 131102 131203 131219 131418 134339 135524 136743 136772 137729 138978 139046
139283 139300 139397 140081 140273 140664 140749 141243 141785 141846 142600 142613 143081 143103 143123 143272 144593 145414 145865 14639 146417 146571 146686 147101 148678
149251 149363 149863 150195 150266 150302 150370 152133 152152 152815 153414 153433 154232 154272 157387 158309 161986 162537 16319 16324 163526 163550 163585 163635 163802
164100 164856 165035 165073 165919 166034 166450 166787 167855 168397 169256 169795 169833 169846 170122 170465 171031 17213 172224 172230 172637 172788 173502 174533 174988
175921 176463 177104 177305 177477 179372 179712 180035 180494 181353 18224 182308 183423 183449 183794 184168 186412 18672 22308 227903 227932 228191 228566 228905 228916
22903 229072 229825 229902 229905 230025 230116 230150 230186 230840 230918 231316 231484 231581 232150 232261 23262 23264 233294 233488 233579 234671 234811 234816 235915
236225 236988 266643 266832 266974 267194 26721 267431 26754 267769 267958 268399 268515 268781 269321 269334 269627 270312 270498 270508 270532 270566 270578 270704 270706
270966 271048 271114 271141 271273 271324 271394 272067 272366 27555 27623 27866 28777 31525 32263 32516 34337 34445 34571 34724 35457 35479 36025 36529 37056
38502 38553 39026 39145 39366 39385 402070 402117 402247 402256 402481 402524 402577 402645 402804 402810 402819 403004 403220 403227 403293 403650 403744 403857 404058
404059 404193 404255 404327 404349 404357 404610 404614 404769 404887 404911 405036 405286 405343 405438 405492 405570 405585 405588 405801 405821 405842 405886 405969 406431
406604 406736 406795 406800 406909 406963 406972 406982 406990 407315 407487 407530 407652 407778 408058 408232 408336 408337 408663 408848 408928 409316 409669 409681 409973
410091 410097 410292 410435 410828 410829 411153 411249 411299 411776 412212 412332 412483 412497 412627 413033 413288 413327 413349 413431 413461 413476 413618 413686 413790
413845 414023 414183 414284 414686 414750 415212 415475 416617 416710 416791 417539 417780 417938 417949 417984 418039 418098 418360 418362 418458 418536 418612 418923 419071
419094 419541 419668 420401 420471 420644 420681 421493 421561 421568 421602 421618 421625 421811 421812 422324 422809 422856 422914 422915 423101 423125 423185 423383 423776
423843 423943 424128 424332 424843 425104 425639 426127 426626 426892 427394 427398 427552 427660 427678 427905 428227 428536 428836 428883 430101 430108 430109 430127 430318
430906 431523 432046 432049 432221 432357 432465 432609 437275 437298 437388 437453 437512 437676 437686 437721 437722 437757 437764 437887 437908 437909 437958 438082 438143
438193 438240 438270 438274 438284 438339 438593 438603 438647 438648 438734 438774 438899 438958 439184 439237 439259 439260 439273 439274 439282 439284 439314 439556 439656
439685 440232 440423 440489 440562 440903 440948 440949 441009 441010 441102 441151 441324 441325 441332 441511 441708 441959 442057 442126 442380 442467 442491 443126 443165
443383 443621 443658 443665 443977 444139 444388 444483 444521 445158 445280 445363 445517 445660 446307 446491 446494 446519 447133 447153 447161 447162 447461 447511 447679
448213 448565 448578 448736 4673 47768 49084 49712 52199 53072 53105 53405 53859 54466 55016 57295 58063 58287 59259 59591 59756 59774 61257 61520 6359
64323 65166 65725 66469 67414 67913 68172 68264 6910 69294 69520 69878 70033 70937 7202 72031 72148 73155 73284 73318 73518 73552 73590 73644 73652
73830 73877 74342 74600 74651 74992 75561 75595 75684 75763 7606 76289 76368 7665 76729 76748 76776 76965 77333 77443 77620 78052 78179 78287 78512
78585 78992 79072 79151 79513 79764 80009 80203 80592 80641 80644 80785 81161 81522 81712 81961 8199 82287 83292 83698 84059 84379 84506 85303 85643
85679 85976 87167 87975 8800 88024 89017 89324 89370 89585 89667 89921 89942 89989 90062 90436 9047 90502 90888 90915 90947 91206 91333 91574 92339
92401 92777 9293 93014 93113 93661 93693 93906 93931 94334 94384 94768 95422 96286 96309 97070 97896 98236 98520 98598 98882 98974 99040 99276 99338
99484 99651 99727
